Gluconeogenesis in Carassius auratus

Class: Carbohydrate biosynthesis. Proteins placed by automatic annotation (unreviewed entries).

Member: phosphoenolpyruvate carboxykinase (GTP) (EC 4.1.1.32). Genes: LOC113050105 (A0A6P6KBR7), LOC113081964 (A0A6P6NM28)
  oxaloacetate + GTP = phosphoenolpyruvate + GDP + CO2 [RHEA:10388]
  L-seryl-[protein] + GTP = O-phospho-L-seryl-[protein] + GDP + H(+) [RHEA:64020]
Member: fructose-bisphosphatase (EC 3.1.3.11). Genes: LOC113049204 (A0A6P6K542), LOC113049205 (A0A6P6K7T6), LOC113070452 (A0A6P6MS47), LOC113076174 (A0A6P6N660), LOC113078917 (A0A6P6NCJ8), LOC113078944 (A0A6P6NFM7)
  beta-D-fructose 1,6-bisphosphate + H2O = beta-D-fructose 6-phosphate + phosphate [RHEA:11064]
Member: glucose-6-phosphatase (EC 3.1.3.9). Genes: g6pc1b (A0A6P6JWH3), g6pc1a.2 (A0A6P6L2U3), g6pc1a.1 (A0A6P6L309), LOC113111951 (A0A6P6QII0)
  D-glucose 6-phosphate + H2O = D-glucose + phosphate [RHEA:16689]
Member: triose-phosphate isomerase (EC 5.3.1.1); methylglyoxal synthase (EC 4.2.3.3). Genes: LOC113059957 (A0A6P6LIN3), LOC113062637 (A0A6P6LX43), tpi1b (A0A6P6R5I7), LOC113119660 (A0A6P6RHY5), LOC113119886 (A0A6P6RI39)
  D-glyceraldehyde 3-phosphate = dihydroxyacetone phosphate [RHEA:18585]
  dihydroxyacetone phosphate = methylglyoxal + phosphate [RHEA:17937]
Member: pyruvate carboxylase (EC 6.4.1.1). Genes: pcxa (A0A6P6IVN6), LOC113064144 (A0A6P6M309), pcxb (A0A6P6PWN9)
  hydrogencarbonate + pyruvate + ATP = oxaloacetate + ADP + phosphate + H(+) [RHEA:20844]
Other members. Genes: LOC113042325 (A0A6P6J907), g6pc3 (A0A6P6L5S3), LOC113066092 (A0A6P6MC27)
